Pathway: Oxidative phosphorylation - Poeciliopsis prolifica (blackstripe livebearer)
KEGG pathway pprl00190
Organism: Poeciliopsis prolifica (blackstripe livebearer) (Eukaryotes > Animals > Fishes > other Teleostei)
Derived from the reference map by orthology, which does not show that the pathway is active here.
Class: Metabolism > Energy metabolism

Reactions:
  Succinate + Quinone => Fumarate + Hydroquinone. Quinone + Succinate <=> Hydroquinone + Fumarate (R02164, EC 1.3.5.1). Catalysed by succinate dehydrogenase (ubiquinone) flavoprotein subunit: sdha (129367631); succinate dehydrogenase (ubiquinone) iron-sulfur subunit: sdhb (129356054), 129371876; succinate dehydrogenase (ubiquinone) cytochrome b560 subunit: sdhc (129355681); succinate dehydrogenase (ubiquinone) membrane anchor subunit: 129355710.
  Ubiquinone + NADH + H+ => Ubiquinol + NAD+. Ubiquinone + NADH + H+ + 4 H+ <=> Ubiquinol + NAD+ + 4 H+ (R11945, EC 7.1.1.2). Catalysed by NADH dehydrogenase (ubiquinone) Fe-S protein 1: ndufs1 (129355416), 129360852; NADH dehydrogenase (ubiquinone) Fe-S protein 2: ndufs2 (129378162); NADH dehydrogenase (ubiquinone) Fe-S protein 3: ndufs3 (129354069); NADH dehydrogenase (ubiquinone) Fe-S protein 7: ndufs7 (129378250); NADH dehydrogenase (ubiquinone) Fe-S protein 8: ndufs8b (129362947); NADH dehydrogenase (ubiquinone) flavoprotein 1: 129371112, ndufv1 (129375197); NADH dehydrogenase (ubiquinone) flavoprotein 2: ndufv2 (129378037).
  Ubiquinone + Succinate <=> Ubiquinol + Fumarate (R13223, EC 1.3.5.1). Catalysed by succinate dehydrogenase (ubiquinone) flavoprotein subunit: sdha; succinate dehydrogenase (ubiquinone) iron-sulfur subunit: sdhb, 129371876.

Other genes on the map:
  uqcrc1 (129358238): cytochrome b-c1 complex subunit 1, mitochondrial [K00414]
  uqcrc2b (129352317): cytochrome b-c1 complex subunit 2, mitochondrial isoform X1 [K00415]
  129363923: cytochrome b-c1 complex subunit 2, mitochondrial [K00415]
  uqcrb (129374957): ubiquinol-cytochrome c reductase subunit 7 [K00417]
  uqcrq (129362732): ubiquinol-cytochrome c reductase subunit 8 [K00418]
  uqcr10 (129366526): ubiquinol-cytochrome c reductase subunit 9 [K00419]
  ppa1b (129359880): inorganic pyrophosphatase [K01507; EC 3.6.1.1]
  ppa2 (129367102): inorganic pyrophosphatase [K01507; EC 3.6.1.1]
  ppa1a (129368089): inorganic pyrophosphatase [K01507; EC 3.6.1.1]
  atp5pb (129372407): F-type H+-transporting ATPase subunit b [K02127]
  atp5mc3a (129361151): F-type H+-transporting ATPase subunit c [K02128]
  129369378: F-type H+-transporting ATPase subunit c [K02128]
  atp5mf (129363546): F-type H+-transporting ATPase subunit f [K02130]
  atp5pf (129379017): F-type H+-transporting ATPase subunit 6 [K02131]
  129365928: F-type H+-transporting ATPase subunit alpha [K02132]
  atp5f1a (129374140): F-type H+-transporting ATPase subunit alpha [K02132]
  atp5f1b (129378637): F-type H+-transporting ATPase subunit beta [K02133; EC 7.1.2.2]
  atp5f1d (129369046): F-type H+-transporting ATPase subunit delta [K02134]
  atp5f1e (129372314): F-type H+-transporting ATPase subunit epsilon [K02135]
  atp5f1c (129351934): F-type H+-transporting ATPase subunit gamma [K02136]
  atp5po (129362684): F-type H+-transporting ATPase subunit O [K02137]
  atp5pd (129366772): F-type H+-transporting ATPase subunit d [K02138]
  129362310: F-type H+-transporting ATPase subunit g [K02140]
  atp5mg (129368534): F-type H+-transporting ATPase subunit g [K02140]
  atp6v1h (129362180): V-type H+-transporting ATPase subunit H [K02144]
  atp6v1ab (129364555): V-type H+-transporting ATPase subunit A [K02145; EC 7.1.2.2]
  129368847: V-type H+-transporting ATPase subunit A [K02145; EC 7.1.2.2]
  atp6v0d1 (129354123): V-type H+-transporting ATPase subunit d [K02146]
  atp6v1b2a (129359808): V-type proton ATPase subunit B, kidney isoform [K02147]
  atp6v1b2b (129379844): V-type proton ATPase subunit B, brain isoform [K02147]
  atp6v1c2 (129365558): V-type H+-transporting ATPase subunit C [K02148]
  129367714: V-type H+-transporting ATPase subunit C [K02148]
  atp6v1c1b (129375192): V-type H+-transporting ATPase subunit C [K02148]
  atp6v1d (129375229): V-type H+-transporting ATPase subunit D [K02149]
  atp6v1e1b (129356817): V-type H+-transporting ATPase subunit E [K02150]
  atp6v1f (129352867): V-type H+-transporting ATPase subunit F [K02151]
  atp6v1g1 (129356206): V-type H+-transporting ATPase subunit G [K02152]
  129356959: V-type H+-transporting ATPase subunit G [K02152]
  atp6v0e1 (129362922): V-type H+-transporting ATPase subunit e [K02153]
  129352274: V-type proton ATPase 116 kDa subunit a 1-like isoform X1 [K02154]
  tcirg1b (129362527): T cell immune regulator 1, ATPase H+ transporting V0 subunit a3b [K02154]
  atp6v0a2a (129366428): V-type proton ATPase 116 kDa subunit a 2 isoform X1 [K02154]
  atp6v0a2b (129372054): V-type proton ATPase 116 kDa subunit a [K02154]
  atp6v0a1a (129373941): V-type proton ATPase 116 kDa subunit a isoform X1 [K02154]
  atp6v0ca (129363825): V-type H+-transporting ATPase 16kDa proteolipid subunit [K02155]
  atp6v0cb (129377806): V-type H+-transporting ATPase 16kDa proteolipid subunit [K02155]
  cox10 (129367912): heme o synthase [K02257; EC 2.5.1.141]
  cox11 (129368343): cytochrome c oxidase assembly protein subunit 11 [K02258]
  cox15 (129359502): heme a synthase [K02259; EC 1.17.99.9]
  129360915: cytochrome c oxidase assembly protein subunit 17 [K02260]
  cox4i1 (129364281): cytochrome c oxidase subunit 4 isoform 1, mitochondrial [K02263]
  129364106: cytochrome c oxidase subunit 5A, mitochondrial-like [K02264]
  129373003: cytochrome c oxidase subunit 6A, mitochondrial [K02266]
  129373732: cytochrome c oxidase subunit 6A, mitochondrial [K02266]
  129372791: cytochrome c oxidase subunit 6c [K02268]
  129353633: cytochrome c oxidase subunit 7A2, mitochondrial [K02270]
  cox7a2l (129368349): cytochrome c oxidase subunit 7A-related protein, mitochondrial [K02270]
  129372063: cytochrome c oxidase subunit 7c [K02272]
  si:dkey-85n7.8 (129353692): cytochrome c oxidase subunit 8 [K02273]
  129360847: cytochrome c oxidase subunit 8 [K02273]
  129365543: cytochrome c oxidase subunit 8 [K02273]
  atp6v0b (129362305): V-type H+-transporting ATPase 21kDa proteolipid subunit [K03661]
  ndufs4 (129366261): NADH dehydrogenase (ubiquinone) Fe-S protein 4 [K03937]
  ndufs5 (129375842): NADH dehydrogenase (ubiquinone) Fe-S protein 5 [K03938]
  ndufs6 (129376402): NADH dehydrogenase (ubiquinone) Fe-S protein 6 [K03939]
  129353168: NADH dehydrogenase (ubiquinone) flavoprotein 3 [K03944]
  ndufa2 (129370570): NADH dehydrogenase (ubiquinone) 1 alpha subcomplex subunit 2 [K03946]
  ndufa3 (129371131): NADH dehydrogenase (ubiquinone) 1 alpha subcomplex subunit 3 [K03947]
  129358541: NADH dehydrogenase (ubiquinone) 1 alpha subcomplex subunit 4 [K03948]
  ndufa4l2a (129372223): NADH dehydrogenase (ubiquinone) 1 alpha subcomplex subunit 4 [K03948]
  coxfa4a (129373968): NADH dehydrogenase (ubiquinone) 1 alpha subcomplex subunit 4 [K03948]
  129377622: NADH dehydrogenase (ubiquinone) 1 alpha subcomplex subunit 4 [K03948]
  ndufa5 (129354759): NADH dehydrogenase (ubiquinone) 1 alpha subcomplex subunit 5 [K03949]
  ndufa6 (129363427): NADH dehydrogenase (ubiquinone) 1 alpha subcomplex subunit 6 [K03950]
  ndufa7 (129375507): NADH dehydrogenase (ubiquinone) 1 alpha subcomplex subunit 7 [K03951]
  ndufa8 (129366285): NADH dehydrogenase (ubiquinone) 1 alpha subcomplex subunit 8 [K03952]
  ndufa9a (129364515): NADH dehydrogenase (ubiquinone) 1 alpha subcomplex subunit 9 [K03953]
  ndufa10 (129353165): NADH dehydrogenase (ubiquinone) 1 alpha subcomplex subunit 10 [K03954]
  ndufab1b (129363225): NADH dehydrogenase (ubiquinone) 1 alpha/beta subcomplex 1, acyl-carrier protein [K03955]
  ndufa11 (129354644): NADH dehydrogenase (ubiquinone) 1 alpha subcomplex subunit 11 [K03956]
  129375347: NADH dehydrogenase (ubiquinone) 1 beta subcomplex subunit 1 [K03957]
  ndufb2 (129351549): NADH dehydrogenase (ubiquinone) 1 beta subcomplex subunit 2 [K03958]
  129357993: NADH dehydrogenase (ubiquinone) 1 beta subcomplex subunit 2 [K03958]
  ndufb3 (129361929): NADH dehydrogenase (ubiquinone) 1 beta subcomplex subunit 3 [K03959]
  ndufb4 (129364697): NADH dehydrogenase (ubiquinone) 1 beta subcomplex subunit 4 [K03960]
  ndufb5 (129375474): NADH dehydrogenase (ubiquinone) 1 beta subcomplex subunit 5 [K03961]
  ndufb6 (129367147): NADH dehydrogenase (ubiquinone) 1 beta subcomplex subunit 6 [K03962]
  ndufb7 (129366925): NADH dehydrogenase (ubiquinone) 1 beta subcomplex subunit 7 [K03963]
  ndufb8 (129368334): NADH dehydrogenase (ubiquinone) 1 beta subcomplex subunit 8 [K03964]
  ndufb9 (129375665): NADH dehydrogenase (ubiquinone) 1 beta subcomplex subunit 9 [K03965]
  ndufb10 (129363739): NADH dehydrogenase (ubiquinone) 1 beta subcomplex subunit 10 [K03966]
  ndufc1 (129353863): NADH dehydrogenase (ubiquinone) 1 subunit C1 [K03967]
  ndufc2 (129358752): NADH dehydrogenase (ubiquinone) 1 subunit C2 [K03968]
  129353957: cytochrome c [K08738]
  129361287: cytochrome c [K08738]
  129378559: cytochrome c [K08738]
  ndufb11 (129371734): NADH dehydrogenase (ubiquinone) 1 beta subcomplex subunit 11 [K11351]
  ndufa12 (129351490): NADH dehydrogenase (ubiquinone) 1 alpha subcomplex subunit 12 [K11352]
  ndufa13 (129361597): NADH dehydrogenase (ubiquinone) 1 alpha subcomplex subunit 13 [K11353]
  lhpp (129367906): phospholysine phosphohistidine inorganic pyrophosphate phosphatase [K11725; EC 3.6.1.1, 3.1.3.-]

Modules complete in this genome:
  NADH dehydrogenase (ubiquinone) Fe-S protein/flavoprotein complex, mitochondria (M00143)
  NADH dehydrogenase (ubiquinone) 1 beta subcomplex (M00147)
  Succinate dehydrogenase (ubiquinone) (M00148)
  V-type ATPase, eukaryotes (M00160)
